Organism: Candidatus Mancarchaeum acidiphilum Mia14, genome GCF_002214165.1 (Other_Archaea); 2 of 11 orthologous groups of one pathway present.

- IlvE, Branched-chain amino acid aminotransferase (COG0115; EC 2.6.1.42): Mia14_RS00555 (WP_232780222.1, 303 aa)
- AspB, Alanine aminotransferase (COG0436; EC 2.6.1.2): Mia14_RS03995 (WP_088820372.1, 412 aa)
Not found in this genome: IlvA (COG1171), IlvB (COG0028), IlvH (COG0440), IlvC (COG0059), IlvD (COG0129), LeuA (COG0119), LeuC (COG0065), LeuD (COG0066), TyrB (COG1448)

Pathway or system: Isoleucine, leucine, valine biosynthesis.
